Biotin metabolism - Methyloversatilis sp. RAC08
KEGG pathway metr00780
Organism: Methyloversatilis sp. RAC08 (Prokaryotes > Bacteria > Betaproteobacteria > Methyloversatilis)
Genes are placed on KEGG's reference pathway by orthology. The organism may not use every step.
Class: Metabolism > Metabolism of cofactors and vitamins

Biotin (vitamin H or vitamin B7) is the essential cofactor of biotin-dependent carboxylases, such as pyruvate carboxylase and acetyl-CoA carboxylase. Mammals cannot synthesize biotin, while in bacteria, fungi, and plants it is synthesized from pimelate thioester through different pathways. In E. coli and many organisms, pimelate thioester is derived from malonyl-ACP. The pathway starts with the methylation to malonyl-ACP methyl ester, followed by the fatty acid chain elongation cycle to form pimeloyl-ACP methyl ester, which is then demethylated to form pimeloyl-ACP. Pimeloyl-ACP is converted to biotin through the final four steps in the biotin bicyclic ring assembly, which are conserved among biotin-producing organisms. In B. subtilis, biotin is derived from pimeloyl-ACP formed by oxidative cleavage of long-chain acyl-ACPs. Some bacteria synthesize biotin from pimeloyl-CoA derived from pimelate. Biotin is covalently attached to biotin-dependent carboxylase by biotin protein ligase, also known as holocarboxylase synthase in mammals, to form an active holocarboxylase. After degradation of the biotinylated carboxylase into biocytin, it is further degraded by biotinidase to release free biotin, which is recycled in holocarboxylase synthesis. Biotin is catabolized by beta-oxidation of the valeric acid side chain or oxidation of sulfur in the heterocyclic ring.

Pimeloyl-ACP biosynthesis, BioC-BioH pathway, malonyl-ACP => pimeloyl-ACP (module M00572, complete in this genome)
Step 1: Malonyl-[acyl-carrier protein] => Malonyl-[acp] methyl ester. S-Adenosyl-L-methionine + Malonyl-[acyl-carrier protein] <=> S-Adenosyl-L-homocysteine + Malonyl-[acp] methyl ester (R09543, EC 2.1.1.197). Catalysed by malonyl-CoA O-methyltransferase: BSY238_1472, BSY238_2346.
Step 2: Malonyl-[acp] methyl ester => 3-Ketoglutaryl-[acp] methyl ester. Malonyl-[acp] methyl ester + Malonyl-[acyl-carrier protein] <=> 3-Ketoglutaryl-[acp] methyl ester + CO2 + Acyl-carrier protein (R10115, EC 2.3.1.179). Catalysed by 3-oxoacyl-[acyl-carrier-protein] synthase II: fabF (BSY238_3421).
Step 3: 3-Ketoglutaryl-[acp] methyl ester => 3-Hydroxyglutaryl-[acp] methyl ester. 3-Ketoglutaryl-[acp] methyl ester + NADPH + H+ <=> 3-Hydroxyglutaryl-[acp] methyl ester + NADP+ (R10116, EC 1.1.1.100). Catalysed by 3-oxoacyl-[acyl-carrier protein] reductase: BSY238_1327, fabG (BSY238_3419).
Step 4: 3-Hydroxyglutaryl-[acp] methyl ester => Enoylglutaryl-[acp] methyl ester. 3-Hydroxyglutaryl-[acp] methyl ester <=> Enoylglutaryl-[acp] methyl ester + H2O (R10117, EC 4.2.1.59). Catalysed by 3-hydroxyacyl-[acyl-carrier-protein] dehydratase: fabZ (BSY238_169).
Step 5: Enoylglutaryl-[acp] methyl ester => Glutaryl-[acp] methyl ester. Enoylglutaryl-[acp] methyl ester + NADPH + H+ <=> Glutaryl-[acp] methyl ester + NADP+ (R10118, EC 1.3.1.10). Catalysed by enoyl-[acyl-carrier protein] reductase I: BSY238_1389, BSY238_2918.
Step 6: Glutaryl-[acp] methyl ester => 3-Ketopimeloyl-[acp] methyl ester. Glutaryl-[acp] methyl ester + Malonyl-[acyl-carrier protein] <=> 3-Ketopimeloyl-[acp] methyl ester + CO2 + Acyl-carrier protein (R10119, EC 2.3.1.179). Catalysed by 3-oxoacyl-[acyl-carrier-protein] synthase II: fabF.
Step 7: 3-Ketopimeloyl-[acp] methyl ester => 3-Hydroxypimeloyl-[acp] methyl ester. 3-Ketopimeloyl-[acp] methyl ester + NADPH + H+ <=> 3-Hydroxypimeloyl-[acp] methyl ester + NADP+ (R10120, EC 1.1.1.100). Catalysed by 3-oxoacyl-[acyl-carrier protein] reductase: BSY238_1327, fabG.
Step 8: 3-Hydroxypimeloyl-[acp] methyl ester => Enoylpimeloyl-[acp] methyl ester. 3-Hydroxypimeloyl-[acp] methyl ester <=> Enoylpimeloyl-[acp] methyl ester + H2O (R10121, EC 4.2.1.59). Catalysed by 3-hydroxyacyl-[acyl-carrier-protein] dehydratase: fabZ.
Step 9: Enoylpimeloyl-[acp] methyl ester => Pimeloyl-[acyl-carrier protein] methyl ester. Enoylpimeloyl-[acp] methyl ester + NADPH + H+ <=> Pimeloyl-[acyl-carrier protein] methyl ester + NADP+ (R10122, EC 1.3.1.10). Catalysed by enoyl-[acyl-carrier protein] reductase I: BSY238_1389, BSY238_2918.
Step 10: Pimeloyl-[acyl-carrier protein] methyl ester => Pimeloyl-[acyl-carrier protein]. Pimeloyl-[acyl-carrier protein] methyl ester + H2O <=> Pimeloyl-[acyl-carrier protein] + Methanol (R09725, EC 3.1.1.85). Catalysed by pimeloyl-[acyl-carrier protein] methyl ester esterase: BSY238_2345.

Biotin biosynthesis, pimeloyl-ACP/CoA => biotin (module M00123, complete in this genome)
Step 1: Pimeloyl-[acyl-carrier protein] => 8-Amino-7-oxononanoate. Pimeloyl-[acyl-carrier protein] + L-Alanine <=> 8-Amino-7-oxononanoate + Acyl-carrier protein + CO2 (R10124, EC 2.3.1.47). Catalysed by 8-amino-7-oxononanoate synthase: bioF (BSY238_2344).
Step 2: New starting compound: Pimeloyl-CoA => 8-Amino-7-oxononanoate. Pimeloyl-CoA + L-Alanine <=> 8-Amino-7-oxononanoate + CoA + CO2 (R03210, EC 2.3.1.47). Catalysed by 8-amino-7-oxononanoate synthase: bioF.
Step 3: 8-Amino-7-oxononanoate => 7,8-Diaminononanoate. S-Adenosyl-L-methionine + 8-Amino-7-oxononanoate <=> S-Adenosyl-4-methylthio-2-oxobutanoate + 7,8-Diaminononanoate (R03231, EC 2.6.1.62). Catalysed by adenosylmethionine---8-amino-7-oxononanoate aminotransferase: bioA (BSY238_2343).
Step 4: 7,8-Diaminononanoate => Dethiobiotin. ATP + 7,8-Diaminononanoate + CO2 <=> ADP + Orthophosphate + Dethiobiotin (R03182, EC 6.3.3.3). Catalysed by dethiobiotin synthetase: bioD (BSY238_2347).
Step 5: Dethiobiotin => Biotin. Dethiobiotin + Sulfur donor + 2 S-Adenosyl-L-methionine + 2 e- + 2 H+ <=> Biotin + 2 L-Methionine + 2 5'-Deoxyadenosine (R01078, EC 2.8.1.6). Catalysed by biotin synthase: bioB (BSY238_1473).

Further reactions
  8-Amino-7-(carboxyamino)nonanoate => Dethiobiotin. 8-Amino-7-(carboxyamino)nonanoate + ATP <=> Dethiobiotin + ADP + Orthophosphate (R12934, EC 6.3.3.3). Catalysed by dethiobiotin synthetase: bioD.
  Biotin => Biotinyl-5'-AMP. ATP + Biotin <=> Diphosphate + Biotinyl-5'-AMP (R01074, EC 6.3.4.15). Catalysed by BirA family transcriptional regulator, biotin operon repressor / biotin---[acetyl-CoA-carboxylase] ligase: BSY238_997.
  Biotinyl-5'-AMP => Holo-[carboxylase]. Biotinyl-5'-AMP + Apo-[carboxylase] <=> AMP + Holo-[carboxylase] (R05145, EC 6.3.4.15). Catalysed by BirA family transcriptional regulator, biotin operon repressor / biotin---[acetyl-CoA-carboxylase] ligase: BSY238_997.

Modules complete in this genome
  Biotin biosynthesis, pimeloyl-ACP/CoA => biotin (M00123)
  Pimeloyl-ACP biosynthesis, BioC-BioH pathway, malonyl-ACP => pimeloyl-ACP (M00572)
